AGORA2 Lactobacillus plantarum ZJ316: Glyoxylate and dicarboxylate metabolism
Organism: Lactobacillus plantarum ZJ316
9 reactions and 13 genes.
Reactions are grouped by the subsystem they have in other AGORA2 strains.

1. Glycoaldehyde:CO2 ligase, EC 4.1.1.40
   CO2 + glycolaldehyde => H+ + 3-hydroxypyruvate  (cytoplasm)
   Genes: ZJ316_RS14340 or WP_003644826.1 or ZJ316_RS13105

2. Glyoxylate Oxidase
   glyoxylate + H2O + NAD+ => 2 H+ + NADH + oxalate(2-)  (cytoplasm)
   Genes: WP_015379608.1 or ZJ316_RS01280

3. Glycolate dehydrogenase (NAD), EC 1.1.1.26
   glyoxylate + H+ + NADH => glycolate + NAD+  (cytoplasm)
   Genes: (ZJ316_RS04055 and ZJ316_RS04055) or ZJ316_RS04055

4. Glycolate Dehydrogenase (NADP), EC 1.1.1.79
   glyoxylate + H+ + NADPH => glycolate + NADP+  (cytoplasm)
   Genes: ZJ316_RS04055 and ZJ316_RS04055

5. Phosphoglycolate Phosphatase, EC 3.1.3.18
   2-phosphonatoglycolate(3-) + H2O => glycolate + phosphate  (cytoplasm)
   Genes: ZJ316_RS09385 or ZJ316_RS09160

6. L(+)-tartrate dehydratase, EC 4.2.1.32
   L-tartrate => H2O + Oxaloacetate  (cytoplasm)
   Genes: ZJ316_RS05395 or ZJ316_RS05400

7. tartronate semialdehyde reductase irreversible
   2-Hydroxy-3-oxopropanoate + H+ + NADH => D-glycerate + NAD+  (cytoplasm)
   Genes: ZJ316_RS11910 or ZJ316_RS11910

8. Glycerate Kinase, EC 2.7.1.165, 2.7.1.31
   ATP + D-glycerate => D-Glycerate 2-phosphate + ADP + H+  (cytoplasm)
   Genes: WP_003645789.1 or ZJ316_RS04395

9. tartronate semialdehyde reductase, NADP, EC 1.1.1.60
   2-Hydroxy-3-oxopropanoate + H+ + NADPH <=> D-glycerate + NADP+  (cytoplasm)
   Genes: ZJ316_RS11910 or ZJ316_RS11910